(S)-allantoin degradation in Streptomyces caatingaensis

Class: Nitrogen metabolism. Proteins placed by automatic annotation (unreviewed entries).

Sub-pathway: (S)-ureidoglycolate from allantoate (aminidohydrolase route)
Step 1 of 1: allantoicase (EC 3.5.3.4). Genes: alc (AC230_01830, A0A0K9XJE5)
  allantoate + H2O = (S)-ureidoglycolate + urea [RHEA:11016]
